Thiamine biosynthesis in Auritidibacter NML130574

Genome GCF_003185725.2 (Actinomycetota); 7 of 11 orthologous groups present.

- ThiC, 4-amino-2-methyl-5-hydroxymethylpyrimidine (HMP) synthase ThiC (COG0422; EC 4.1.99.17): DCC27_RS10085 (WP_110110464.1, 583 aa)
- ThiD, Hydroxymethylpyrimidine/phosphomethylpyrimidine kinase (COG0351; EC 2.7.1.49;EC 2.7.4.7): DCC27_RS05015 (WP_110101689.1, 286 aa), DCC27_RS07635 (WP_233492071.1, 273 aa)
- ThiS, Sulfur carrier protein ThiS (COG2104): DCC27_RS05555 (WP_199445921.1, 78 aa)
- ThiE, Thiamine monophosphate synthase (COG0352; EC 2.5.1.3): DCC27_RS05010 (WP_110101690.1, 229 aa), DCC27_RS05535 (WP_199445922.1, 236 aa)
- ThiG, Thiazole synthase ThiGH, ThiG subunit (COG2022; EC 2.8.1.10): DCC27_RS05560 (WP_110101675.1, 274 aa)
- ThiL, Thiamine monophosphate kinase (COG0611; EC 2.7.4.16): DCC27_RS01965 (WP_110100327.1, 349 aa)
- ThiM, Hydroxyethylthiazole kinase (COG2145; EC 2.7.1.50): DCC27_RS05005 (WP_244924684.1, 278 aa)
Not found in this genome: ThiI (COG0301), ThiH (COG1060), ThiN (COG1564), ThiR (COG1992)
